Pathway: Aminobenzoate degradation - Avibacterium volantium
KEGG pathway avt00627
Organism: Avibacterium volantium (Prokaryotes > Bacteria > other Gammaproteobacteria > Avibacterium)
Derived from the reference map by orthology, which does not show that the pathway is active here.
Class: Metabolism > Xenobiotics biodegradation and metabolism

Reactions
* Benzoyl phosphate => Benzoate. Benzoyl phosphate + H2O <=> Benzoate + Orthophosphate (R01421, EC 3.6.1.7). Catalysed by acylphosphatase: yccX (NCTC3438_01479).
* Phenol => 4-Hydroxybenzoate. 4-Hydroxybenzoate <=> Phenol + CO2 (R01238, EC 4.1.1.61). Catalysed by flavin prenyltransferase: pad1 (NCTC3438_01491).
